EMBL GEMs Kitasatospora setae KM 6054: Nucleotide Metabolism
Organism: Kitasatospora setae KM 6054
3 reactions and 4 genes.
The model file names no subsystems; reactions are grouped by the subsystem or pathway that their identifiers have in BiGG, VMH, KEGG or MetaCyc, so a group may be only a fragment of its pathway.

reaction | equation | compartment | EC | gene rule | PMID
ADK2: Adenylate kinase (Inorganic triphosphate) | AMP + Inorganic triphosphate <-> ADP + Diphosphate | cytosol | 2.7.4.3 | WP_014136261.1 | -
CTPS1: CTP synthase  NH3 | ATP + Ammonium + UTP -> ADP + CTP + 2 H+ + Phosphate | cytosol | 6.3.4.2 | WP_014134470.1 or WP_033259927.1 | -
MCSNAH: 5-Methylcytosine aminohydrolase | H+ + H2O + 5-Methylcytosine <-> Ammonium + Thymine | cytosol | 3.5.4.1 | WP_014136833.1 | -

Genes: WP_014136261.1, WP_014134470.1, WP_033259927.1, WP_014136833.1